Glycolysis in Niallia circulans

Class: Carbohydrate degradation. Proteins placed by automatic annotation (unreviewed entries).

Sub-pathway: D-glyceraldehyde 3-phosphate and glycerone phosphate from D-glucose
Step 2 of 4: glucose-6-phosphate isomerase (EC 5.3.1.9). Genes: pgi (ABW02_23860, A0A0J1HZZ0), pgi (ABW02_11280, A0A0J1IJV8)
  alpha-D-glucose 6-phosphate = beta-D-fructose 6-phosphate [RHEA:11816]
Step 3 of 4: 6-phosphofructokinase (EC 2.7.1.11). Genes: pfkA (ABW02_10035, A0A0J1IKY5)
  beta-D-fructose 6-phosphate + ATP = beta-D-fructose 1,6-bisphosphate + ADP + H(+) [RHEA:16109]
Step 4 of 4: fructose-bisphosphate aldolase (EC 4.1.2.13). Genes: fda (ABW02_08090, A0A0J1ILT0)
  beta-D-fructose 1,6-bisphosphate = D-glyceraldehyde 3-phosphate + dihydroxyacetone phosphate [RHEA:14729]

Sub-pathway: D-glyceraldehyde 3-phosphate from glycerone phosphate
Step 1 of 1: triose-phosphate isomerase (EC 5.3.1.1). Genes: tpiA (ABW02_18795, A0A0J1ID31)
  D-glyceraldehyde 3-phosphate = dihydroxyacetone phosphate [RHEA:18585]

Sub-pathway: pyruvate from D-glyceraldehyde 3-phosphate
Step 2 of 5: phosphoglycerate kinase (EC 2.7.2.3). Genes: pgk (ABW02_18790, A0A0J1IDB3)
  (2R)-3-phosphoglycerate + ATP = (2R)-3-phospho-glyceroyl phosphate + ADP [RHEA:14801]
Step 3 of 5: phosphoglycerate mutase (2,3-diphosphoglycerate-dependent) (EC 5.4.2.11); phosphoglycerate mutase (2,3-diphosphoglycerate-independent) (EC 5.4.2.12). Genes: gpmA (ABW02_01065, A0A0J1IQY4), gpmI (ABW02_18800, A0A0J1L4P3)
  (2R)-2-phosphoglycerate = (2R)-3-phosphoglycerate [RHEA:15901]
Step 4 of 5: phosphopyruvate hydratase (EC 4.2.1.11). Genes: eno (ABW02_18805, A0A0J1ID62)
  (2R)-2-phosphoglycerate = phosphoenolpyruvate + H2O [RHEA:10164]
Step 5 of 5: pyruvate kinase (EC 2.7.1.40). Genes: ABW02_10040 (A0A0J1IKG8)
  pyruvate + ATP = phosphoenolpyruvate + ADP + H(+) [RHEA:18157]

Not placed at a step:
Other members. Genes: ABW02_19570 (A0A0J1IBY7), ABW02_19520 (A0A0J1IC11)
